A KEGG organism pathway
Organism: Vidua macroura (Pin-tailed whydah) (Eukaryotes > Animals > Birds > Passeriformes)
Genes are placed on KEGG's reference pathway by orthology. The organism may not use every step.
Only part of this genome's gene assignments is listed here.

Interactions and regulation (reference wiring, genes placed by orthology):
- Key: -> activation, -| inhibition, => induced expression, =| repressed expression, --- binding, -+- dissociation, ..> indirect effect, -/- lost interaction, ... state change.
- 128813442 [GNRHR] -> GNAS; GNA11/128821385 [GNAQ]
- GNAS -> ADCY1 group (ADCY1, ADCY2, ADCY3, ADCY5, ADCY6, ADCY7, ADCY8, ADCY9)
- ADCY1 group is linked to PRKACB via 3',5'-Cyclic AMP
- PRKACB -> ATF4 (phosphorylation)
- GNA11/128821385 [GNAQ] -> PLCB1/PLCB4/PLCB2
- PLCB1/PLCB4/PLCB2 is linked to ITPR1/ITPR2 via D-myo-Inositol 1,4,5-trisphosphate
- PLCB1/PLCB4/PLCB2 is linked to PRKCA/PRKCB/PRKCD via Diacylglycerol
- ITPR1/ITPR2 is linked to CALM2 group (CALM2, CALM1, CALML4, 128808162 [CALM]) via Calcium cation
- CALM2 group -> CAMK2D group (CAMK2D, CAMK2G, CAMK2A, CAMK2B)
- PRKCA/PRKCB/PRKCD ..> MAP3K2 group (MAP3K2, MAP3K3, MAP3K4, 128815543 [MAP3K3]); PLA2G4F/128808613 [PLA2G4]/128808995 [PLA2G4]; PLD1; SRC; 128802750 [PTK2B]
- PRKCA/PRKCB/PRKCD -> RAF1 (phosphorylation)
- MAP3K2 group -> MAP2K3/MAP2K6 (phosphorylation)
- MAP2K3/MAP2K6 -> MAPK12 group (MAPK12, MAPK11, MAPK14, MAPK13) (phosphorylation)
- SRC ..> CDC42
- SRC -> EGFR (phosphorylation)
- SRC -> KRAS/NRAS (indirect effect)
- EGFR -> GRB2
- GRB2 -> SOS1/SOS2
- SOS1/SOS2 -> KRAS/NRAS
- KRAS/NRAS -> RAF1
- RAF1 -> MAP2K1/MAP2K2 (phosphorylation)
- MAP2K1/MAP2K2 -> MAPK1 (phosphorylation)
- MMP2 -> HBEGF
- HBEGF -> EGFR
- MAP2K4 -> MAPK10/MAPK8/MAPK9 (phosphorylation)
- MAPK10/MAPK8/MAPK9 -> JUN (phosphorylation)

Genes:
- PLD1 (128812078): phospholipase D1/2 [K01115; EC 3.1.4.4]
- MMP2 (128812909): matrix metalloproteinase-2 (gelatinase A) [K01398; EC 3.4.24.24]
- CALM2 (128804754): calmodulin [K02183]
- 128808162: calmodulin [K02183]
- CALM1 (128808702): calmodulin [K02183]
- CALML4 (128813480): calmodulin [K02183]
- PRKCA (128816758): classical protein kinase C alpha type [K02677; EC 2.7.11.13]
- SOS1 (128804874): son of sevenless [K03099]
- SOS2 (128808460): son of sevenless [K03099]
- 128813442: gonadotropin-releasing hormone II receptor-like [K04280]
- PRKACB (128811337): protein kinase A [K04345; EC 2.7.11.11]
- EGFR (128812050): epidermal growth factor receptor [K04361; EC 2.7.10.1]
- GRB2 (128816739): growth factor receptor-bound protein 2 [K04364]
- RAF1 (128813901): RAF proto-oncogene serine/threonine-protein kinase [K04366; EC 2.7.11.1]
- MAP2K1 (128813326): mitogen-activated protein kinase kinase 1 [K04368; EC 2.7.12.2]
- MAP2K2 (128819344): mitogen-activated protein kinase kinase 2 [K04369; EC 2.7.12.2]
- MAPK1 (128816202): mitogen-activated protein kinase 1/3 [K04371; EC 2.7.11.24]
- ATF4 (128807827): cyclic AMP-dependent transcription factor ATF-4 [K04374]
- CDC42 (128818395): cell division control protein 42 [K04393]
- MAP3K2 (128809902): mitogen-activated protein kinase kinase kinase 2 [K04420; EC 2.7.11.25]
- 128815543: mitogen-activated protein kinase kinase kinase 3 [K04421; EC 2.7.11.25]
- MAP3K3 (128819743): mitogen-activated protein kinase kinase kinase 3 [K04421; EC 2.7.11.25]
- MAP3K4 (128805675): mitogen-activated protein kinase kinase kinase 4 [K04428; EC 2.7.11.25]
- MAP2K4 (128816928): mitogen-activated protein kinase kinase 4 [K04430; EC 2.7.12.2]
- MAP2K3 (128815297): mitogen-activated protein kinase kinase 3 [K04432; EC 2.7.12.2]
- MAP2K6 (128816763): mitogen-activated protein kinase kinase 6 [K04433; EC 2.7.12.2]
- MAPK10 (128806485): mitogen-activated protein kinase 8/9/10 (c-Jun N-terminal kinase) [K04440; EC 2.7.11.24]
- MAPK8 (128810566): mitogen-activated protein kinase 8/9/10 (c-Jun N-terminal kinase) [K04440; EC 2.7.11.24]
- MAPK9 (128814666): mitogen-activated protein kinase 8/9/10 (c-Jun N-terminal kinase) [K04440; EC 2.7.11.24]
- MAPK12 (128807097): p38 MAP kinase [K04441; EC 2.7.11.24]
- MAPK11 (128807098): p38 MAP kinase [K04441; EC 2.7.11.24]
- MAPK14 (128818712): p38 MAP kinase [K04441; EC 2.7.11.24]
- MAPK13 (128818763): p38 MAP kinase [K04441; EC 2.7.11.24]
- JUN (128811247): transcription factor AP-1 [K04448]
- CAMK2D (128805997): calcium/calmodulin-dependent protein kinase (CaM kinase) II [K04515; EC 2.7.11.17]
- CAMK2G (128810524): calcium/calmodulin-dependent protein kinase (CaM kinase) II [K04515; EC 2.7.11.17]
- CAMK2A (128814735): calcium/calmodulin-dependent protein kinase (CaM kinase) II [K04515; EC 2.7.11.17]
- CAMK2B (128820037): calcium/calmodulin-dependent protein kinase (CaM kinase) II [K04515; EC 2.7.11.17]
- GNAS (128815701): guanine nucleotide-binding protein G(s) subunit alpha [K04632]
- 128821385: guanine nucleotide-binding protein G(q) subunit alpha isoform X1 [K04634]
- GNA11 (128819250): guanine nucleotide-binding protein subunit alpha-11 [K04635]
- CACNA1C (128807771): voltage-dependent calcium channel L type alpha-1C [K04850]
- CACNA1D (128813825): voltage-dependent calcium channel L type alpha-1D [K04851]
- CACNA1S (128818703): voltage-dependent calcium channel L type alpha-1S [K04857]
- ITPR1 (128813805): inositol 1,4,5-triphosphate receptor type 1 [K04958]
- ITPR2 (128807842): inositol 1,4,5-triphosphate receptor type 2 [K04959]
- SRC (128815840): tyrosine-protein kinase Src [K05704; EC 2.7.10.2]
- PLCB1 (128804471): phosphatidylinositol phospholipase C, beta [K05858; EC 3.1.4.11]
- PLCB4 (128804472): phosphatidylinositol phospholipase C, beta [K05858; EC 3.1.4.11]
- PLCB2 (128808622): phosphatidylinositol phospholipase C, beta [K05858; EC 3.1.4.11]
- 128802750: focal adhesion kinase 2 [K05871; EC 2.7.10.2]
- PRKCD (128814075): novel protein kinase C delta type [K06068; EC 2.7.11.13]
- KRAS (128807384): GTPase KRas [K07827]
- NRAS (128818685): GTPase NRas [K07828]
- ADCY1 (128805454): adenylate cyclase 1 [K08041; EC 4.6.1.1]
- ADCY2 (128804015): adenylate cyclase 2 [K08042; EC 4.6.1.1]
- ADCY3 (128802827): adenylate cyclase 3 [K08043; EC 4.6.1.1]
- ADCY5 (128810133): adenylate cyclase 5 [K08045; EC 4.6.1.1]
- ADCY6 (128822814): adenylate cyclase 6 [K08046; EC 4.6.1.1]
- ADCY7 (128812804): adenylate cyclase 7 [K08047; EC 4.6.1.1]
- ADCY8 (128815719): adenylate cyclase 8 [K08048; EC 4.6.1.1]
- ADCY9 (128815288): adenylate cyclase 9 [K08049; EC 4.6.1.1]
- CGA (128805850): glycoprotein hormones alpha chain [K08522]
- HBEGF (128814926): heparin-binding EGF-like growth factor [K08523]
- 128808613: cytosolic phospholipase A2 epsilon-like [K16342; EC 3.1.1.4]
- PLA2G4F (128808733): LOW QUALITY PROTEIN: cytosolic phospholipase A2 zeta [K16342; EC 3.1.1.4]
- 128808995: cytosolic phospholipase A2 epsilon-like [K16342; EC 3.1.1.4]
- PRKCB (128815528): classical protein kinase C beta type [K19662; EC 2.7.11.13]

This pathway is GnRH signaling pathway - Vidua macroura (Pin-tailed whydah).
KEGG pathway vmc04912
Class: Organismal Systems > Endocrine system

Gonadotropin-releasing hormone (GnRH) secretion from the hypothalamus acts upon its receptor in the anterior pituitary to regulate the production and release of the gonadotropins, LH and FSH. The GnRHR is coupled to Gq/11 proteins to activate phospholipase C which transmits its signal to diacylglycerol (DAG) and inositol 1,4,5-trisphosphate (IP3). DAG activates the intracellular protein kinase C (PKC) pathway and IP3 stimulates release of intracellular calcium. In addition to the classical Gq/11, coupling of Gs is occasionally observed in a cell-specific fashion. Signaling downstream of protein kinase C (PKC) leads to transactivation of the epidermal growth factor (EGF) receptor and activation of mitogen-activated protein kinases (MAPKs), including extracellular-signal-regulated kinase (ERK), Jun N-terminal kinase (JNK) and p38 MAPK. Active MAPKs translocate to the nucleus, resulting in activation of transcription factors and rapid induction of early genes.
